# DNA damage response > base excision repair (BER) > gap filling and nick sealing

Organism: Solanum tuberosum
Source: MapMan bin assignment (Mercator4 v7, UniTato)

13 > 6 > 4 > 4 (1):
- Soltu.DM.01G041240

13 > 6 > 4 > 5 (1):
- Soltu.DM.11G020760

DNA damage response > base excision repair (BER) > gap filling and nick sealing > single-strand DNA repair protein *(XRCC1) (1):
Soltu.DM.06G023390

13 > 6 > 4 > 2 (1):
- Soltu.DM.03G032200

13 > 6 > 4 > 3 (2):
Soltu.DM.08G019380, Soltu.DM.08G019390

Identifier: 13.6.4
Parent bin: DNA damage response > base excision repair (BER)
Child terms with annotated genes: 13 > 6 > 4 > 4 (1); 13 > 6 > 4 > 5 (1); DNA damage response > base excision repair (BER) > gap filling and nick sealing > single-strand DNA repair protein *(XRCC1) (1); 13 > 6 > 4 > 2 (1); 13 > 6 > 4 > 3 (2)
